Organism: Deinococcus cavernae. Proteins placed by automatic annotation (unreviewed entries).

Sub-pathway: IMP from 5-formamido-1-(5-phospho-D-ribosyl)imidazole-4-carboxamide
Step 1 of 1: IMP cyclohydrolase (EC 3.5.4.10); phosphoribosylaminoimidazolecarboxamide formyltransferase (EC 2.1.2.3). Genes: purH (D3875_08205, A0A418V634)
  IMP + H2O = 5-formamido-1-(5-phospho-D-ribosyl)imidazole-4-carboxamide [RHEA:18445]
  (6R)-10-formyltetrahydrofolate + 5-amino-1-(5-phospho-beta-D-ribosyl)imidazole-4-carboxamide = 5-formamido-1-(5-phospho-D-ribosyl)imidazole-4-carboxamide + (6S)-5,6,7,8-tetrahydrofolate [RHEA:22192]

Sub-pathway: N(1)-(5-phospho-D-ribosyl)glycinamide from 5-phospho-alpha-D-ribose 1-diphosphate
Step 1 of 2: amidophosphoribosyltransferase (EC 2.4.2.14). Genes: purF (D3875_15080, A0A418V9D7)
  5-phospho-beta-D-ribosylamine + L-glutamate + diphosphate = 5-phospho-alpha-D-ribose 1-diphosphate + L-glutamine + H2O [RHEA:14905]
Step 2 of 2: phosphoribosylamine--glycine ligase (EC 6.3.4.13). Genes: purD (D3875_19945, A0A418VBT9)
  5-phospho-beta-D-ribosylamine + glycine + ATP = N(1)-(5-phospho-beta-D-ribosyl)glycinamide + ADP + phosphate + H(+) [RHEA:17453]

Sub-pathway: N(2)-formyl-N(1)-(5-phospho-D-ribosyl)glycinamide from N(1)-(5-phospho-D-ribosyl)glycinamide (10-formyl THF route)
Step 1 of 1: phosphoribosylglycinamide formyltransferase 1 (EC 2.1.2.2). Genes: purN (D3875_05440, A0A418V4Z2)
  N(1)-(5-phospho-beta-D-ribosyl)glycinamide + (6R)-10-formyltetrahydrofolate = N(2)-formyl-N(1)-(5-phospho-beta-D-ribosyl)glycinamide + (6S)-5,6,7,8-tetrahydrofolate + H(+) [RHEA:15053]

Sub-pathway: 5-amino-1-(5-phospho-D-ribosyl)imidazole from N(2)-formyl-N(1)-(5-phospho-D-ribosyl)glycinamide
Step 1 of 2: phosphoribosylformylglycinamidine synthase (EC 6.3.5.3). Genes: purL (D3875_15085, A0A418V974), purS (D3875_15105, A0A418V9E3)
  N(2)-formyl-N(1)-(5-phospho-beta-D-ribosyl)glycinamide + L-glutamine + ATP + H2O = 2-formamido-N(1)-(5-O-phospho-beta-D-ribosyl)acetamidine + L-glutamate + ADP + phosphate + H(+) [RHEA:17129]
Step 1 of 2: phosphoribosylformylglycinamidine synthase (EC 6.3.5.3); glutaminase (EC 3.5.1.2). Genes: purQ (D3875_15095, A0A418V9B4)
  N(2)-formyl-N(1)-(5-phospho-beta-D-ribosyl)glycinamide + L-glutamine + ATP + H2O = 2-formamido-N(1)-(5-O-phospho-beta-D-ribosyl)acetamidine + L-glutamate + ADP + phosphate + H(+) [RHEA:17129]
  L-glutamine + H2O = L-glutamate + NH4(+) [RHEA:15889]
Step 2 of 2: phosphoribosylformylglycinamidine cyclo-ligase (EC 6.3.3.1). Genes: purM (D3875_15350, A0A418V9F3)
  2-formamido-N(1)-(5-O-phospho-beta-D-ribosyl)acetamidine + ATP = 5-amino-1-(5-phospho-beta-D-ribosyl)imidazole + ADP + phosphate + H(+) [RHEA:23032]

Sub-pathway: 5-amino-1-(5-phospho-D-ribosyl)imidazole-4-carboxylate from 5-amino-1-(5-phospho-D-ribosyl)imidazole (N5-CAIR route)
Step 1 of 2: 5-(carboxyamino)imidazole ribonucleotide synthase (EC 6.3.4.18). Genes: purK (D3875_16495, A0A418VA16)
  5-amino-1-(5-phospho-beta-D-ribosyl)imidazole + hydrogencarbonate + ATP = 5-carboxyamino-1-(5-phospho-D-ribosyl)imidazole + ADP + phosphate + 2 H(+) [RHEA:19317]
Step 2 of 2: 5-(carboxyamino)imidazole ribonucleotide mutase (EC 5.4.99.18). Genes: purE (D3875_16500, A0A418V9V5)
  5-carboxyamino-1-(5-phospho-D-ribosyl)imidazole + H(+) = 5-amino-1-(5-phospho-D-ribosyl)imidazole-4-carboxylate [RHEA:13193]

Sub-pathway: 5-amino-1-(5-phospho-D-ribosyl)imidazole-4-carboxamide from 5-amino-1-(5-phospho-D-ribosyl)imidazole-4-carboxylate
Step 1 of 2: phosphoribosylaminoimidazolesuccinocarboxamide synthase (EC 6.3.2.6). Genes: purC (D3875_15110, A0A418V9A5)
  5-amino-1-(5-phospho-D-ribosyl)imidazole-4-carboxylate + L-aspartate + ATP = (2S)-2-[5-amino-1-(5-phospho-beta-D-ribosyl)imidazole-4-carboxamido]succinate + ADP + phosphate + 2 H(+) [RHEA:22628]
Step 2 of 2: adenylosuccinate lyase (EC 4.3.2.2). Genes: D3875_18360 (A0A418VB26)
  (2S)-2-[5-amino-1-(5-phospho-beta-D-ribosyl)imidazole-4-carboxamido]succinate = 5-amino-1-(5-phospho-beta-D-ribosyl)imidazole-4-carboxamide + fumarate [RHEA:23920]
  N(6)-(1,2-dicarboxyethyl)-AMP = fumarate + AMP [RHEA:16853]

Sub-pathway: formate from 10-formyl-5,6,7,8-tetrahydrofolate
Step 1 of 1: formyltetrahydrofolate deformylase (EC 3.5.1.10). Genes: purU (D3875_09525, A0A418V6Q0)
  (6R)-10-formyltetrahydrofolate + H2O = (6S)-5,6,7,8-tetrahydrofolate + formate + H(+) [RHEA:19833]

Pathway: IMP biosynthesis via de novo pathway (purine metabolism) in Deinococcus cavernae.
